A KEGG organism pathway
Organism: Atopobium sp. oral taxon 416 (Prokaryotes > Bacteria > Actinomycetota > Atopobium)
Genes are placed on KEGG's reference pathway by orthology. The organism may not use every step.

Reaction sequence 1:
1) Acetyl-CoA <=> Acetyl phosphate. Acetyl-CoA + Orthophosphate <=> CoA + Acetyl phosphate (R00230, EC 2.3.1.8). Catalysed by phosphate acetyltransferase: pta (J4859_09835).
2) Acetyl phosphate <=> Acetate. ATP + Acetate <=> ADP + Acetyl phosphate (R00315, EC 2.7.2.1). Catalysed by acetate kinase: J4859_09850.

The pathway described above: Taurine and hypotaurine metabolism - Atopobium sp. oral taxon 416
KEGG pathway atb00430
Class: Metabolism > Metabolism of other amino acids

Modules complete in this genome:
- Phosphate acetyltransferase-acetate kinase pathway, acetyl-CoA => acetate (M00579)
